Organism: Alkalicoccobacillus gibsonii FJAT-10019, genome GCA_001719185.1 (Bacilli); 8 of 8 orthologous groups of one pathway present.

- UbiE, Ubiquinone/menaquinone biosynthesis C-methylase UbiE/MenG (COG2226): BGM20_04390 (AOL29908.1, 233 aa), BGM20_05095 (AOL30036.1, 233 aa), BGM20_06585 (AOL30315.1, 247 aa), BGM20_07480 (AOL30479.1, 180 aa), BGM20_13780 (AOL31637.1, 282 aa), BGM20_16635 (AOL32119.1, 253 aa), BGM20_17180 (AOL32225.1, 198 aa)
- CypX, Cytochrome P450 (COG2124; EC 1.14.14.46): BGM20_03015 (AOL29661.1, 405 aa), BGM20_07215 (AOL30431.1, 410 aa), BGM20_07470 (AOL30477.1, 1054 aa), BGM20_09045 (AOL30772.1, 410 aa), BGM20_11660 (AOL31240.1, 405 aa), BGM20_16100 (AOL32024.1, 417 aa), BGM20_18795 (AOL32512.1, 1061 aa)
- BioW, Pimeloyl-CoA synthetase (COG1424; EC 6.2.1.14): BGM20_09070 (AOL30777.1, 258 aa)
- BioF, 7-keto-8-aminopelargonate synthetase (COG0156; EC 2.3.1.47): BGM20_02890 (AOL29638.1, 392 aa), BGM20_09060 (AOL30775.1, 389 aa)
- BioA, Adenosylmethionine-8-amino-7-oxononanoate aminotransferase (COG0161; EC 2.6.1.62): BGM20_04480 (AOL29926.1, 444 aa), BGM20_09065 (AOL30776.1, 448 aa), BGM20_19910 (AOL32703.1, 445 aa)
- BioD, Dethiobiotin synthetase (COG0132; EC 6.3.3.3): BGM20_09055 (AOL30774.1, 231 aa)
- BioB, Biotin synthase (COG0502; EC 2.8.1.6): BGM20_09050 (AOL30773.1, 335 aa)
- BirA2, Biotin-protein ligase (COG0340; EC 6.3.4.15): BGM20_04935 (AOL30008.1, 325 aa)

Pathway or system: Biotin biosynthesis.
